Organism: Xanthobacter dioxanivorans YN2, genome GCF_016807805.1 (Alphaproteobacteria); 21 of 21 orthologous groups of one pathway present.

- RpsA, Ribosomal protein S1 (COG0539): EZH22_RS05640 (WP_203194767.1, 570 aa)
- RpsB, Ribosomal protein S2 (COG0052): EZH22_RS18595 (WP_203191988.1, 335 aa)
- RpsC, Ribosomal protein S3 (COG0092): EZH22_RS17910 (WP_203191865.1, 252 aa)
- RpsD, Ribosomal protein S4 or related protein (COG0522): EZH22_RS19170 (WP_203192080.1, 205 aa)
- RpsE, Ribosomal protein S5 (COG0098): EZH22_RS17965 (WP_012116752.1, 185 aa)
- RpsF, Ribosomal protein S6 (COG0360): EZH22_RS26615 (WP_203193375.1, 151 aa)
- RpsG, Ribosomal protein S7 (COG0049): EZH22_RS17860 (WP_203191858.1, 156 aa)
- RpsH, Ribosomal protein S8 (COG0096): EZH22_RS17950 (WP_203191870.1, 132 aa)
- RpsI, Ribosomal protein S9 (COG0103): EZH22_RS20955 (WP_203192380.1, 159 aa)
- RpsJ, Ribosomal protein S10 (COG0051): EZH22_RS17875 (WP_012113701.1, 102 aa)
- RpsK, Ribosomal protein S11 (COG0100): EZH22_RS17995 (WP_012116745.1, 129 aa)
- RpsL, Ribosomal protein S12 (COG0048): EZH22_RS17855 (WP_012171083.1, 123 aa)
- RpsM, Ribosomal protein S13 (COG0099): EZH22_RS17990 (WP_203191877.1, 122 aa)
- RpsN, Ribosomal protein S14 (COG0199): EZH22_RS17945 (WP_203191869.1, 101 aa)
- RpsO, Ribosomal protein S15P/S13E (COG0184): EZH22_RS06785 (WP_203194954.1, 89 aa)
- RpsP, Ribosomal protein S16 (COG0228): EZH22_RS26515 (WP_203193355.1, 121 aa)
- RpsQ, Ribosomal protein S17 (COG0186): EZH22_RS17925 (WP_138398139.1, 82 aa)
- RpsR, Ribosomal protein S18 (COG0238): EZH22_RS26610 (WP_203193374.1, 89 aa)
- RpsS, Ribosomal protein S19 (COG0185): EZH22_RS17900 (WP_203191864.1, 92 aa)
- RpsT, Ribosomal protein S20 (COG0268): EZH22_RS08300 (WP_203195200.1, 88 aa)
- RpsU, Ribosomal protein S21 (COG0828): EZH22_RS16535 (WP_012113273.1, 76 aa), EZH22_RS24090 (WP_203196736.1, 83 aa)

Pathway or system: Ribosome 30S subunit.
